Organism: Knoellia sinensis KCTC 19936. Proteins placed by automatic annotation (unreviewed entries).

Sub-pathway: 2-amino-4-hydroxy-6-hydroxymethyl-7,8-dihydropteridine diphosphate from 7,8-dihydroneopterin triphosphate
Step 4 of 4: 2-amino-4-hydroxy-6-hydroxymethyldihydropteridine diphosphokinase (EC 2.7.6.3); dihydroneopterin aldolase (EC 4.1.2.25). Genes: N802_10555 (A0A0A0J3Z3)
  6-hydroxymethyl-7,8-dihydropterin + ATP = (7,8-dihydropterin-6-yl)methyl diphosphate + AMP + H(+) [RHEA:11412]
  7,8-dihydroneopterin = 6-hydroxymethyl-7,8-dihydropterin + glycolaldehyde [RHEA:10540]

Sub-pathway: 7,8-dihydrofolate from 2-amino-4-hydroxy-6-hydroxymethyl-7,8-dihydropteridine diphosphate and 4-aminobenzoate
Step 1 of 2: dihydropteroate synthase (EC 2.5.1.15). Genes: N802_10560 (A0A0A0J8X8)
  (7,8-dihydropterin-6-yl)methyl diphosphate + 4-aminobenzoate = 7,8-dihydropteroate + diphosphate [RHEA:19949]

Sub-pathway: 5,6,7,8-tetrahydrofolate from 7,8-dihydrofolate
Step 1 of 1: dihydrofolate reductase (EC 1.5.1.3). Genes: N802_00975 (A0A0A0JD05)
  (6S)-5,6,7,8-tetrahydrofolate + NADP(+) = 7,8-dihydrofolate + NADPH + H(+) [RHEA:15009]

Not placed at a step:
Other members. Genes: N802_13010 (A0A0A0JA01)

Pathway: tetrahydrofolate biosynthesis (cofactor biosynthesis) in Knoellia sinensis KCTC 19936.
